ZML2 targets
Arabidopsis thaliana, PlantRegMap

Transcription factor gene: AT1G51600
Family: GATA
Product: ZIM-LIKE 2
Method: promoter scan with the factor's binding motif, no further support

Genes with the motif in their promoter (1645):
5PTASE11, 5PTase12, ABCB18, ABCB6, ABCF1, ABCG33, ABCG43, ABF4, ACA.l, ACA1, ACD11, ACT12, ACT8, ADT1, AFP2, AGB1, AGD4, AGL43, AGL50, AGL75, AGL81, AGO10, AGP17, AHG11, AHL18,
AHL22, AIB, AIL7, ALDH10A8, ALIS1, ANNAT3, APC2, APE2, APRL4, APRR4, APS3, ARA12, ARABIDILLO-1, ARASP, ARI2, ARI8, ARR15, ASAT1, ASHH4, ASP3, ASP5, AT1G01230, AT1G01448, AT1G01920, AT1G02490,
AT1G03290, AT1G03457, AT1G03495, AT1G03620, AT1G03650, AT1G04445, AT1G04684, AT1G05030, AT1G05136, AT1G05400, AT1G05550, AT1G05870, AT1G05920, AT1G06650, AT1G06790, AT1G07025, AT1G07440, AT1G07485, AT1G07990, AT1G08530, AT1G08590, AT1G08592, AT1G08845, AT1G08950, AT1G09150,
AT1G09320, AT1G10690, AT1G10730, AT1G10745, AT1G10890, AT1G11040, AT1G11145, AT1G11520, AT1G11660, AT1G11780, AT1G11785, AT1G12180, AT1G12300, AT1G12530, AT1G12660, AT1G12663, AT1G12760, AT1G12850, AT1G12870, AT1G13200, AT1G13470, AT1G13940, AT1G14340, AT1G14549, AT1G14550,
AT1G15250, AT1G15260, AT1G15385, AT1G15450, AT1G15825, AT1G15885, AT1G15890, AT1G15920, AT1G16290, AT1G16560, AT1G17285, AT1G17615, AT1G17970, AT1G18130, AT1G18486, AT1G18490, AT1G18770, AT1G19320, AT1G19600, AT1G19860, AT1G20030, AT1G20210, AT1G20875, AT1G21395, AT1G22250,
AT1G22270, AT1G22290, AT1G22430, AT1G22850, AT1G22882, AT1G23810, AT1G23910, AT1G23960, AT1G24068, AT1G24250, AT1G24256, AT1G24320, AT1G24330, AT1G24380, AT1G24430, AT1G24575, AT1G25420, AT1G25510, AT1G26620, AT1G27180, AT1G27260, AT1G27700, AT1G28070, AT1G28120, AT1G29120,
AT1G29740, AT1G29760, AT1G29780, AT1G29950, AT1G29951, AT1G29952, AT1G30140, AT1G30260, AT1G30590, AT1G30860, AT1G31410, AT1G31430, AT1G32225, AT1G32260, AT1G32290, AT1G32410, AT1G32420, AT1G32430, AT1G32780, AT1G32860, AT1G33102, AT1G33260, AT1G33700, AT1G33780, AT1G34510,
AT1G34810, AT1G34815, AT1G36510, AT1G43000, AT1G43145, AT1G43600, AT1G43610, AT1G44080, AT1G44542, AT1G44770, AT1G44820, AT1G44830, AT1G45160, AT1G45165, AT1G45230, AT1G47317, AT1G47540, AT1G47640, AT1G47730, AT1G47786, AT1G48060, AT1G48200, AT1G48210, AT1G48315, AT1G48450,
AT1G48570, AT1G48580, AT1G48770, AT1G48980, AT1G49290, AT1G49330, AT1G49650, AT1G49832, AT1G50140, AT1G50750, AT1G50830, AT1G51370, AT1G51520, AT1G51645, AT1G52170, AT1G52270, AT1G52325, AT1G52330, AT1G54300, AT1G54700, AT1G55205, AT1G55290, AT1G55390, AT1G55680, AT1G55770,
AT1G56040, AT1G56045, AT1G56242, AT1G56415, AT1G56418, AT1G56730, AT1G56740, AT1G56760, AT1G56770, AT1G56790, AT1G56800, AT1G56820, AT1G56830, AT1G56850, AT1G56860, AT1G56880, AT1G56890, AT1G56910, AT1G56920, AT1G56940, AT1G56950, AT1G58150, AT1G59690, AT1G59722, AT1G60070,
AT1G60240, AT1G60720, AT1G60783, AT1G61255, AT1G61350, AT1G61440, AT1G61480, AT1G61710, AT1G62020, AT1G62160, AT1G62480, AT1G62620, AT1G62850, AT1G62935, AT1G63280, AT1G63370, AT1G63380, AT1G63950, AT1G64020, AT1G64107, AT1G64490, AT1G64650, AT1G64710, AT1G65070, AT1G65560,
AT1G65907, AT1G66080, AT1G66190, AT1G66220, AT1G66420, AT1G66660, AT1G66790, AT1G67450, AT1G67455, AT1G67480, AT1G67510, AT1G67760, AT1G67855, AT1G68360, AT1G68552, AT1G68862, AT1G69300, AT1G69360, AT1G69550, AT1G69610, AT1G69680, AT1G69990, AT1G70250, AT1G70570, AT1G70780,
AT1G70782, AT1G71240, AT1G71530, AT1G71950, AT1G72175, AT1G72250, AT1G72550, AT1G72580, AT1G72780, AT1G72840, AT1G73350, AT1G73380, AT1G73530, AT1G73710, AT1G74220, AT1G74350, AT1G74360, AT1G74448, AT1G74800, AT1G74940, AT1G75180, AT1G75400, AT1G75800, AT1G76050, AT1G76510,
AT1G77200, AT1G77420, AT1G77800, AT1G77810, AT1G77880, AT1G78040, AT1G78170, AT1G78230, AT1G78280, AT1G78830, AT1G79090, AT1G79100, AT1G79120, AT1G79870, AT1G80030, AT1G80133, AT1G80440, AT1G80620, AT1G80880, AT2G01300, AT2G01800, AT2G01810, AT2G02023, AT2G02030, AT2G02370,
AT2G02520, AT2G03280, AT2G03630, AT2G03690, AT2G04080, AT2G04370, AT2G05120, AT2G05752, AT2G05755, AT2G05915, AT2G05920, AT2G06025, AT2G06040, AT2G06645, AT2G06960, AT2G07440, AT2G11015, AT2G11773, AT2G13623, AT2G13895, AT2G14520, AT2G15300, AT2G15440, AT2G15670, AT2G15710,
AT2G16594, AT2G16595, AT2G16730, AT2G17010, AT2G17525, AT2G17710, AT2G18210, AT2G18410, AT2G19160, AT2G19680, AT2G19710, AT2G19750, AT2G20030, AT2G20450, AT2G20470, AT2G20480, AT2G20550, AT2G20595, AT2G20597, AT2G20605, AT2G20618, AT2G20619, AT2G20625, AT2G20650, AT2G20970,
AT2G21130, AT2G21380, AT2G21390, AT2G21520, AT2G22080, AT2G22110, AT2G22145, AT2G22220, AT2G22880, AT2G23348, AT2G23530, AT2G23540, AT2G24735, AT2G24780, AT2G24810, AT2G25355, AT2G25410, AT2G25520, AT2G25800, AT2G25890, AT2G25970, AT2G26135, AT2G26380, AT2G27080, AT2G27260,
AT2G27310, AT2G28320, AT2G28720, AT2G29605, AT2G30090, AT2G30700, AT2G30820, AT2G30940, AT2G31018, AT2G31040, AT2G31271, AT2G31490, AT2G31620, AT2G32200, AT2G32487, AT2G32630, AT2G32820, AT2G33175, AT2G33435, AT2G33847, AT2G34190, AT2G34355, AT2G34380, AT2G35480, AT2G35637,
AT2G35830, AT2G36370, AT2G36500, AT2G37110, AT2G37150, AT2G37160, AT2G37510, AT2G37900, AT2G38500, AT2G38690, AT2G38695, AT2G38890, AT2G39000, AT2G39980, AT2G40095, AT2G40120, AT2G40620, AT2G40650, AT2G40660, AT2G40820, AT2G40860, AT2G40990, AT2G41445, AT2G41945, AT2G41950,
AT2G42130, AT2G42770, AT2G42780, AT2G42910, AT2G42930, AT2G43255, AT2G43390, AT2G43640, AT2G43760, AT2G44020, AT2G44030, AT2G44360, AT2G44578, AT2G44700, AT2G44730, AT2G44735, AT2G44760, AT2G45020, AT2G45245, AT2G45250, AT2G45590, AT2G46494, AT2G46910, AT2G47480, AT2G47660,
AT3G01520, AT3G01572, AT3G01890, AT3G02060, AT3G02420, AT3G02430, AT3G02500, AT3G02860, AT3G03150, AT3G03341, AT3G03730, AT3G03930, AT3G04170, AT3G04850, AT3G05060, AT3G05070, AT3G05910, AT3G06180, AT3G06590, AT3G07500, AT3G07570, AT3G07870, AT3G08600, AT3G09310, AT3G09330,
AT3G09340, AT3G09360, AT3G09480, AT3G09550, AT3G10430, AT3G10470, AT3G10580, AT3G10815, AT3G11130, AT3G11450, AT3G11460, AT3G11560, AT3G11773, AT3G11870, AT3G12260, AT3G12510, AT3G12650, AT3G12860, AT3G12910, AT3G12965, AT3G13061, AT3G13500, AT3G13650, AT3G13660, AT3G13662,
AT3G13700, AT3G13760, AT3G13780, AT3G13830, AT3G13930, AT3G14067, AT3G16010, AT3G16160, AT3G17140, AT3G17160, AT3G17261, AT3G17270, AT3G18120, AT3G18360, AT3G18362, AT3G18530, AT3G18779, AT3G18815, AT3G19080, AT3G19120, AT3G19230, AT3G19595, AT3G19663, AT3G19880, AT3G20160,
AT3G20430, AT3G20490, AT3G20555, AT3G20710, AT3G21480, AT3G21690, AT3G21810, AT3G21900, AT3G21940, AT3G22100, AT3G22121, AT3G22240, AT3G22410, AT3G22580, AT3G22670, AT3G23330, AT3G23540, AT3G23680, AT3G23685, AT3G24150, AT3G24200, AT3G24460, AT3G24480, AT3G24510, AT3G24715,
AT3G25011, AT3G25090, AT3G25400, AT3G25460, AT3G25470, AT3G25550, AT3G25700, AT3G25719, AT3G25720, AT3G25960, AT3G26390, AT3G27590, AT3G27600, AT3G27930, AT3G28200, AT3G28291, AT3G28430, AT3G28580, AT3G28620, AT3G28850, AT3G29140, AT3G29190, AT3G29195, AT3G29570, AT3G29638,
AT3G29720, AT3G30160, AT3G30222, AT3G30230, AT3G30235, AT3G30370, AT3G31950, AT3G32050, AT3G33393, AT3G42150, AT3G42786, AT3G43220, AT3G43291, AT3G43340, AT3G43402, AT3G43570, AT3G43583, AT3G43610, AT3G43840, AT3G44010, AT3G44020, AT3G44140, AT3G44400, AT3G44440, AT3G44590,
AT3G44700, AT3G44784, AT3G44935, AT3G45040, AT3G45050, AT3G45190, AT3G45220, AT3G46340, AT3G46690, AT3G47050, AT3G48209, AT3G48800, AT3G48810, AT3G49142, AT3G49540, AT3G49550, AT3G49770, AT3G50250, AT3G50674, AT3G50720, AT3G50895, AT3G51110, AT3G51180, AT3G51200, AT3G51280,
AT3G51440, AT3G51980, AT3G51990, AT3G52155, AT3G52605, AT3G52870, AT3G53235, AT3G53310, AT3G53560, AT3G53668, AT3G53670, AT3G53810, AT3G54130, AT3G54550, AT3G55420, AT3G55550, AT3G55650, AT3G55810, AT3G55820, AT3G56130, AT3G56350, AT3G56460, AT3G56510, AT3G57450, AT3G58060,
AT3G58320, AT3G58330, AT3G58900, AT3G59080, AT3G59640, AT3G60150, AT3G60590, AT3G60790, AT3G60940, AT3G60960, AT3G60966, AT3G61028, AT3G61290, AT3G61320, AT3G61340, AT3G61360, AT3G61370, AT3G61550, AT3G61660, AT3G61870, AT3G63360, AT4G00030, AT4G00290, AT4G00600, AT4G00940,
AT4G01380, AT4G01570, AT4G01600, AT4G02210, AT4G02220, AT4G02410, AT4G02420, AT4G02465, AT4G02660, AT4G03160, AT4G03360, AT4G03370, AT4G03435, AT4G03460, AT4G03728, AT4G03935, AT4G04423, AT4G04670, AT4G05060, AT4G05080, AT4G05091, AT4G05095, AT4G06479, AT4G06534, AT4G06688,
AT4G07740, AT4G08280, AT4G08406, AT4G08990, AT4G09150, AT4G09210, AT4G09260, AT4G09530, AT4G09840, AT4G09850, AT4G10750, AT4G10925, AT4G11120, AT4G11393, AT4G11800, AT4G12010, AT4G12140, AT4G12290, AT4G12490, AT4G12600, AT4G13170, AT4G13180, AT4G13550, AT4G13840, AT4G13918,
AT4G14226, AT4G14272, AT4G14320, AT4G14330, AT4G14342, AT4G14345, AT4G14385, AT4G15060, AT4G15390, AT4G15940, AT4G16940, AT4G17180, AT4G17660, AT4G17850, AT4G17940, AT4G18080, AT4G18596, AT4G18670, AT4G18850, AT4G18940, AT4G19270, AT4G19360, AT4G19770, AT4G19865, AT4G19870,
AT4G20690, AT4G20700, AT4G20770, AT4G21700, AT4G21745, AT4G21880, AT4G21926, AT4G22240, AT4G22370, AT4G22490, AT4G22840, AT4G23030, AT4G23340, AT4G23510, AT4G24300, AT4G24310, AT4G24340, AT4G24565, AT4G24700, AT4G25225, AT4G25550, AT4G25719, AT4G26120, AT4G26180, AT4G26190,
AT4G26385, AT4G26390, AT4G26555, AT4G26670, AT4G26880, AT4G27120, AT4G27680, AT4G27790, AT4G28170, AT4G28770, AT4G29440, AT4G29548, AT4G30010, AT4G30060, AT4G30100, AT4G30990, AT4G31040, AT4G31050, AT4G31115, AT4G31136, AT4G31250, AT4G32350, AT4G32780, AT4G32970, AT4G33080,
AT4G33280, AT4G33290, AT4G33467, AT4G33500, AT4G33670, AT4G33720, AT4G34150, AT4G34540, AT4G34730, AT4G35080, AT4G35110, AT4G35140, AT4G35725, AT4G35730, AT4G36120, AT4G36150, AT4G37180, AT4G37190, AT4G38052, AT4G38280, AT4G38340, AT4G38350, AT4G38870, AT4G39060, AT4G39361,
AT4G39420, AT4G39900, AT5G01075, AT5G01650, AT5G01850, AT5G01880, AT5G01881, AT5G02220, AT5G02740, AT5G02815, AT5G02990, AT5G03110, AT5G03220, AT5G03230, AT5G03400, AT5G03435, AT5G03495, AT5G03660, AT5G03890, AT5G04010, AT5G04210, AT5G04610, AT5G05113, AT5G05200, AT5G05210,
AT5G05530, AT5G05650, AT5G05657, AT5G05985, AT5G06770, AT5G07152, AT5G07620, AT5G07730, AT5G07860, AT5G08315, AT5G08320, AT5G08391, AT5G08780, AT5G09345, AT5G09430, AT5G09445, AT5G09820, AT5G10120, AT5G10590, AT5G10605, AT5G10920, AT5G11130, AT5G11410, AT5G11680, AT5G11720,
AT5G11990, AT5G12010, AT5G12460, AT5G12850, AT5G12950, AT5G13900, AT5G14050, AT5G14500, AT5G15190, AT5G15360, AT5G15430, AT5G15480, AT5G15790, AT5G16250, AT5G16880, AT5G16900, AT5G17073, AT5G17080, AT5G17090, AT5G17150, AT5G17250, AT5G17470, AT5G18220, AT5G18350, AT5G18420,
AT5G19750, AT5G19830, AT5G20370, AT5G20500, AT5G20640, AT5G20660, AT5G20870, AT5G22070, AT5G22200, AT5G22490, AT5G22660, AT5G22810, AT5G22860, AT5G23411, AT5G23930, AT5G24050, AT5G24740, AT5G24830, AT5G25100, AT5G25230, AT5G25240, AT5G25585, AT5G25754, AT5G25850, AT5G25990,
AT5G26090, AT5G26673, AT5G26749, AT5G27010, AT5G27020, AT5G27170, AT5G27260, AT5G27690, AT5G27770, AT5G27890, AT5G27950, AT5G28470, AT5G28800, AT5G33280, AT5G33421, AT5G33806, AT5G34930, AT5G35100, AT5G35580, AT5G35604, AT5G35660, AT5G35698, AT5G36900, AT5G37010, AT5G37351,
AT5G37690, AT5G38155, AT5G38212, AT5G38320, AT5G38460, AT5G38580, AT5G38600, AT5G38920, AT5G39785, AT5G39850, AT5G39865, AT5G39940, AT5G40000, AT5G40030, AT5G40070, AT5G40155, AT5G40190, AT5G40570, AT5G40620, AT5G40660, AT5G40750, AT5G40847, AT5G41071, AT5G41190, AT5G41440,
AT5G41550, AT5G41670, AT5G41740, AT5G41761, AT5G41800, AT5G41900, AT5G41950, AT5G41992, AT5G42223, AT5G42620, AT5G42635, AT5G42850, AT5G42860, AT5G43210, AT5G44360, AT5G44569, AT5G44970, AT5G45690, AT5G45920, AT5G46010, AT5G46220, AT5G47090, AT5G47180, AT5G47229, AT5G47330,
AT5G47350, AT5G47540, AT5G48270, AT5G48370, AT5G48490, AT5G48630, AT5G48800, AT5G49690, AT5G51440, AT5G51490, AT5G51510, AT5G51780, AT5G52220, AT5G52901, AT5G53090, AT5G53205, AT5G53905, AT5G54165, AT5G54220, AT5G54865, AT5G55110, AT5G55125, AT5G55180, AT5G55507, AT5G55508,
AT5G55893, AT5G56220, AT5G56365, AT5G56370, AT5G56975, AT5G57655, AT5G57747, AT5G58340, AT5G58595, AT5G60030, AT5G60170, AT5G60460, AT5G60580, AT5G60800, AT5G60930, AT5G60940, AT5G61950, AT5G62400, AT5G62580, AT5G62998, AT5G63000, AT5G63080, AT5G63085, AT5G63270, AT5G63290,
AT5G63550, AT5G63700, AT5G63820, AT5G63952, AT5G64820, AT5G64830, AT5G65100, AT5G65360, AT5G65470, AT5G65560, AT5G65760, AT5G66070, AT5G66520, AT5G66607, AT5G66770, AT5G67550, ATAF1, ATB2, AtCDC48C, ATG18H, ATG2, ATG8E, ATI2, ATMG00600, ATMG00760,
ATMG00880, ATOEP16-4, ATPQ, ATS, AVP1, AXR3, AZI1, B70, BAT1, BGAL16, BGAL9, BGLU17, BGLU35, BGLU4, BIOF, BPM2, BPM6, BSK10, BSK9, BZIP24, BZIP27, bZIP52, bZIP75, BZO1, CAK1AT,
CAP1, CASP3, CAT2, CB5LP, CCR2, CCS, CDC25, CDKB1;1, CDKC2, CDPK2, CDT1A, CESA10, CHR24, CHR38, CHX9, CIB1, CID9, CIP8, CIPK25, CLE14, CLPS5, CNGC14, COP9, COPT5, COX17,
CPD, cpHsc70-2, CPK26, CPL4, CPSUFE, CRF10, CRH1, CRK15, CRK4, CRT1a, CRTISO, CRY3, CSLA10, CUL3, CUL3B, CYP702A1, CYP705A28, CYP705A30, CYP71A12, CYP71A24, CYP71A25, CYP72A11, CYP79F2, CYP81D11, CYP81D3,
CYP81K1, CYP86C1, CYP97B3, CYP98A8, CYSA, DCI1, DEG9, DG1, DHAR1, DHS, DHS2, DIM1A, DiT2.2, DLAH, DML1, DRD1, DRIP2, DWA3, DXPS3, E2F1, EARLI1, EBF2, EC1.2, ECB2, ECS1,
EDA40, EDR1, eEF-1Bb1, EER4, EER5, EIF3C, eIF6A, EMB1467, EMB1674, emb1688, emb2184, emb2411, EMB2654, EMB2719, EMB2744, EMB2777, EMB3006, EME1B, ENA, ENGase85A, ENGase85B, ENODL7, ER, ERD3, ERF3,
ESL1, ESP4, ESR1, ETFBETA, EX1, EXO70D2, EXO70F1, EXP26, EXPA11, EXPA22, EXPA24, EYE, FAB1D, FAD6, FAF1, FBH4, FC1, FEI1, FHY1, FKBP15-1, FLA1, FLA11, FLA14, FMO GS-OX2, FOLB1,
FOLB2, FPS1, FRO1, FRO4, FTSH11, ftsh3, G6PD1, GA3, GAMMA CA3, GAMMA-H2AX, GAPCP-1, GATL6, GCS1, GDC1, GDU5, GGH3, GLIP3, GLIP4, GLN1;4, GLP4, GLUR2, GLY3, GLYR2, GPT, GR-RBP5,
GRP23, GRP3S, GSO1, GSTF3, GSTU26, GTB1, GXM2, HA11, HA9, HAI1, HAT3.1, HB27, HD2C, HDA15, HGL1, HIPL2, HPL1, HSFA8, IBR3, ICE1, ICK3, ICK5, ILL1, ILR1, IMPA-6,
INDH, IPT2, IQD28, IRX14-L, ISA3, ISU2, KAT3, KCS17, KDR, KEA1, KICP-02, KLCR2, LAC13, LAZ1, LBD26, LCR24, LCR37, LCR56, LCR63, LCR8, LCV1, LIN2, LLG2, LOS1, LOV1,
LPA19, LRL1, LRP1, LRX3, LSH4, LSMT-L, LTI65, LUT1, MAKR6, MBD4, MDH, MEA, MEE40, MEF9, MGH3, MGT7, MIND, MIR159b, MIR159c, MIR166f, MIR169e, MIR169g, MIR2111b, MIR396b, MIR774a,
MIR778, MLH1, MNS1, MOD1, MORF3, MORF6, MPB2C, MSRB5, MTA, mtLPD1, MVD1, MYB22, MYB68, MYB7, MYB77, MYBL2, NAC050, NAC070, NAC088, NDA2, NDB2, NDR1, NEK2, NFD4, NFS1,
NGA4, NHL22, NIG1, NIMIN-2, NIP1;2, NOF1, NPC2, NQR, NRPB2, NRPD1B, NRT1.6, NSL1, NSP3, NTF2B, OASB, OLI2, OTLD1, OTP82, OTP85, OTP86, P1R3, P5CR, PAB4, PAE2, PAP17,
PAP21, PAP7, PARP1, PCL1, PDAT, pde194, PDE318, PDF1.2, PDF1.2b, PDF1.2c, PDLP8, pEARLI4, PEI1, PERK15, PERK6, PGLP2, PHR1, PHT4;6, PIN6, PIRL6, PIRL9, PK1, PLDDELTA, PLE, PLL4,
PLSP1, PMH2, PMI15, PMP, PMS1, Pnsl5, POLD2, POLGAMMA1, POLGAMMA2, POP2, PP2-A1, PP2-B10, PPK1, PPR336, PPR40, PR5, PRA1.A2, PRA1.B6, PRA1.F4, PRAF1, PS1, PSB27, PSB29, PSBP-2, PSD2,
PTAC15, PTAC18, PTAC3, PTB2, PUB15, PUB29, PUB49, PUP10, PUP6, PUT1, PUX2, QRT1, QUL2, RABA5b, RABB1C, RALFL32, RAN1, RAPTOR2, RBL3, RBL6, RCAR1, RD21A, RD21B, RDM1, RFC3,
RGF6, RGTB2, RH1, RH20, RHA1, RHF1A, RIN13, RKD4, RKF2, RKP, RLF, RLP15, RLP41, RLP46, ROC5, RPA1A, RPL12-C, RPL18AA, RPS17, RPS19, RPT2b, RR16, RRC1, RRP45a, RTFL10,
RTFL12, RTFL22, S6K2, SAC8, SAE1B, SAG20, SAR1B, SCD1, SCL14, scpl22, SCRL25, SCY2, SD1-13, SD3, SDG11, SDG21, SDH6, SDH8, SE, SEC14, SEC1A, SEC8, SECE1, SFH12, SGA2,
SHOC1, SIG2, SK11, SK12, SK21, SK5, SKIP4, sks10, SKS2, SOB3, SOM, SP1L4, SPL12, SPL13A, SPL13B, SPL3, SPT16, SQE6, SR1, SR30, SRG3, SRPK4, SRS3, STOP1, STP9,
STR18, STV1, STY46, SUB1, SULTR3;4, SUT4, SUVH3, SUVH4, SUVH6, SYD, SYP124, SYTB, TAF13, TAR1, TET14, THI2.1, Tic22-III, TIF3B1, TMKL1, TMN6, TOM7-2, TPLATE, TPPI, TRN1, TRXF1,
TUB1, Tudor1, U1A, UBC35, UBC5, UBC6, UBP23, UBP25, UBQ1, UGD2, UGT76C2, UKL4, UMAMIT31, UMAMIT34, UMAMIT47, UNE17, UNE18, UPL7, VAMP712, VIT1, VLN2, VPS28-2, VPS35B, VPS37-1, WAG1,
WIP1, WLIM2a, WNK6, WNK8, WNK9, WRI1, WRKY19, WRKY51, WRKY7, WTF1, XDH1, XSP1, XTH29, XTH30, XTH7, XXT5, XYLT, ZAT, ZFP11, ZYP1a
